Organism: Arabidopsis thaliana
Source: MapMan bin assignment (MapMan store resource 532)

Genes assigned to this bin (1):
- SCY1 (SECY homolog 1)

MapMan bin: Protein translocation > chloroplast > thylakoid membrane Sec1 translocation system > component SecY1
Identifier: 23.1.5.2
Parent bin: Protein translocation > chloroplast > thylakoid membrane Sec1 translocation system
